Target: Zfyve27
Organism: Rattus norvegicus (translated from human by orthology)
Evidence: text mining, prediction, high-throughput screens or automatic expansion of pathway diagrams; not curated as such by hand
Identifier: A0A8I6AJX0

Text-mined or predicted regulation:
Transcription factors without a cited paper, each regulates transcription of Zfyve27: A0A8I5ZMQ8, E2f4, Egr1, Ets1, Mitf [PAZAR, DoRothEA confidence D]; Hnf4a [JASPAR, PAZAR, DoRothEA confidence C]; Jund, Max [ENCODE-proximal]